Valine, leucine and isoleucine biosynthesis in unclassified Bacteroides (metagenomic species pangenome msp_0102)
Subsystem of Gut microbiome atlas model msp_0102, a genome-scale metabolic model of unclassified Bacteroides (metagenomic species pangenome msp_0102). It holds 13 reactions.
The model file names no subsystems; reactions are grouped by the subsystem or pathway that their identifiers have in BiGG, VMH, KEGG or MetaCyc, so a group may be only a fragment of its pathway.

- NADH + CO2 + 2-Oxobutyrate <-> NAD + D-erythro-3-Methylmalate in the cytosol. rxn00735 (EC 1.1.1.85), no gene assigned.
- H2O + Citraconate <-> D-erythro-3-Methylmalate in the cytosol. rxn02751, no gene assigned.
- H2O + Acetyl-CoA + 3-Methyl-2-oxobutanoate -> CoA + H+ + 2-Isopropylmalate in the cytosol. 3-Carboxy-3-hydroxy-4-methylpentanoate 3-methyl-2-oxobutanoate-lyase (EC 2.3.3.13, 4.1.3.12), no gene assigned.
- 2-Isopropylmalate <-> H2O + 2-Isopropylmaleate in the cytosol. 2-Isopropylmalate hydro-lyase (EC 4.2.1.33), no gene assigned.
- 3-Isopropylmalate <-> H2O + 2-Isopropylmaleate in the cytosol. 3-Isopropylmalate hydro-lyase (EC 4.2.1.33), no gene assigned.
- NAD + 3-Isopropylmalate <-> NADH + H+ + 2-isopropyl-3-oxosuccinate in the cytosol. 3-Isopropylmalate:NAD+ oxidoreductase (EC 1.1.1.85), no gene assigned.
- NADPH + H+ + 2-Oxo-3-hydroxyisovalerate -> NADP + 2,3-Dihydroxy-isovalerate in the cytosol. (R)-2,3-Dihydroxy-3-methylbutanoate:NADP+ oxidoreductase (EC 1.1.1.86), no gene assigned.
- H2O + Pyruvate + Acetyl-CoA -> CoA + H+ + D-Citramalate in the cytosol. rxn05109 (EC 2.3.3.-, 2.3.1.182), no gene assigned.
- D-Citramalate <-> H2O + Citraconate in the cytosol. (R)-2-Methylmalate hydro-lyase (EC 4.2.1.35), no gene assigned.
- Pyruvate + H+ + 2-Oxobutyrate -> CO2 + 2-Aceto-2-hydroxybutanoate in the cytosol. 2-aceto-2-hydroxybutanoate synthase (EC 4.1.3.18), no gene assigned.
- 2-Aceto-2-hydroxybutanoate <-> (R)-3-Hydroxy-3-methyl-2-oxopentanoate in the cytosol. (S)-2-Aceto-2-hydroxybutanoate:NADP+ oxidoreductase (isomerizing) (EC 1.1.1.86, 5.4.99.3), no gene assigned.
- NADPH + H+ + (R)-3-Hydroxy-3-methyl-2-oxopentanoate -> NADP + 2,3-Dihydroxy-3-methylvalerate in the cytosol. (R)-2,3-Dihydroxy-3-methylpentanoate:NADP+ oxidoreductase (EC 1.1.1.86), no gene assigned.
- 2,3-Dihydroxy-3-methylvalerate -> H2O + 3MOP in the cytosol. (R)-2,3-Dihydroxy-3-methylpentanoate hydro-lyase (EC 4.2.1.9), no gene assigned.